phaeogem Ectocarpus subulatus: fatty acid beta-oxidation VI (peroxisome)
Organism: Ectocarpus subulatus
5 reactions and 45 genes.

- a 2,3,4-saturated fatty acid + CoA + ATP -> a 2,3,4-saturated fatty acyl CoA + diphosphate + AMP in the cytosol. 2,3,4-saturated fatty acyl-CoA synthetase, encoded by (EsuBft3104_2 and EsuBft681_3) or (EsuBft966_5) or (EsuBft236_7) or (EsuBft966_2) or (EsuBft236_6) or (EsuBft966_4) or (EsuBft966_3) or (EsuBft3104_3).
- a 2,3,4-saturated fatty acyl CoA + dioxygen -> a (2E)-2-enoyl-CoA + hydrogen peroxide in the cytosol. acyl-CoA oxidase, encoded by (EsuBft185_8) or (EsuBft784_8) or (EsuBft256_7 and EsuBft256_8) or (EsuBft256_8) or (EsuBft256_7) or (EsuBft185_9) or (EsuBft185_10).
- a (2E)-2-enoyl-CoA + H2O -> a 2,3,4-saturated (3S)-3-hydroxyacyl-CoA in the cytosol. (3S)-3-hydroxyacyl-CoA hydro-lyase, encoded by (EsuBft52_6) or (EsuBft55_6) or (EsuBft605_9) or (EsuBft175_9) or (EsuBft91_23) or (EsuBft1203_2) or (EsuBft52_7 and EsuBft52_6) or (EsuBft327_5) or (EsuBft359_6) or (EsuBft605_12) or (EsuBft55_8) or (EsuBft55_7) or (EsuBft605_13) or (EsuBft5343_3) or (EsuBft605_10) or (EsuBft327_7) or (EsuBft1415_3) or (EsuBft5343_2) or (EsuBft1415_2) or (EsuBft605_11) or (EsuBft327_6).
- a 2,3,4-saturated (3S)-3-hydroxyacyl-CoA + NAD+ -> a 2,3,4-saturated 3-oxoacyl-CoA + NADH + H+ in the cytosol. (S)-3-hydroxyacyl-CoA:NAD+ oxidoreductase, encoded by (EsuBft2319_2) or (EsuBft1203_2) or (EsuBft1484_6) or (EsuBft175_9) or (EsuBft55_6) or (EsuBft1627_5 and EsuBft1627_4) or (EsuBft147_23) or (EsuBft359_6) or (EsuBft2752_4) or (EsuBft169_12) or (EsuBft925_7).
- a 2,3,4-saturated 3-oxoacyl-CoA + CoA -> a 2,3,4-saturated fatty acyl CoA + acetyl-CoA in the cytosol. 2-methylacetoacetyl-CoA thiolase [misleading], encoded by (EsuBft175_9) or (EsuBft55_6) or (EsuBft784_8) or (EsuBft2752_4) or (EsuBft371_7) or (EsuBft55_8) or (EsuBft55_7).